Pathway: Ribosome biogenesis in eukaryotes - Salinimonas marina
KEGG pathway smaa03008
Organism: Salinimonas marina (Prokaryotes > Bacteria > other Gammaproteobacteria > Salinimonas)
Derived from the reference map by orthology, which does not show that the pathway is active here.
Only part of this genome's gene assignments is listed here.
Class: Genetic Information Processing > Translation

[Genes]
- rnc (IT774_05235): ribonuclease III [K03685; EC 3.1.26.3]
- orn (IT774_15000): oligoribonuclease [K13288; EC 3.1.-.-]
